Tetrahydrofolate interconversion in Veillonella criceti

Class: One-carbon metabolism. Proteins placed by automatic annotation (unreviewed entries).

Member: glycine hydroxymethyltransferase (EC 2.1.2.1). Genes: glyA (NCTC12020_00176, A0A380NFR9)
  (6R)-5,10-methylene-5,6,7,8-tetrahydrofolate + glycine + H2O = (6S)-5,6,7,8-tetrahydrofolate + L-serine [RHEA:15481]
Member: methylenetetrahydrofolate reductase (NADH) (EC 1.5.1.54); methylenetetrahydrofolate reductase [NAD(P)H] (EC 1.5.1.20). Genes: metF (NCTC12020_01432, A0A380NLG0)
  (6S)-5-methyl-5,6,7,8-tetrahydrofolate + NAD(+) = (6R)-5,10-methylene-5,6,7,8-tetrahydrofolate + NADH + H(+) [RHEA:19821]
Member: formate--tetrahydrofolate ligase (EC 6.3.4.3). Genes: fhs (NCTC12020_00710, A0A380NKH4)
  (6S)-5,6,7,8-tetrahydrofolate + formate + ATP = (6R)-10-formyltetrahydrofolate + ADP + phosphate [RHEA:20221]
Member: methenyltetrahydrofolate cyclohydrolase (EC 3.5.4.9); methylenetetrahydrofolate dehydrogenase (NADP(+)) (EC 1.5.1.5). Genes: folD (NCTC12020_01686, A0A380NM43)
  (6R)-5,10-methenyltetrahydrofolate + H2O = (6R)-10-formyltetrahydrofolate + H(+) [RHEA:23700]
  (6R)-5,10-methylene-5,6,7,8-tetrahydrofolate + NADP(+) = (6R)-5,10-methenyltetrahydrofolate + NADPH [RHEA:22812]
